Protein biosynthesis > ribosome biogenesis > small ribosomal subunit (SSU) > SSU proteome > component eS8
Zea mays, MapMan bin assignment (MapMan store resource 537)

Identifier: 17.1.3.1.10
Parent bin: Protein biosynthesis > ribosome biogenesis > small ribosomal subunit (SSU) > SSU proteome

Genes assigned to this bin (9):
LOC103633886, LOC103652149, LOC103653264, LOC103654822, LOC103654826, LOC103654828, LOC103654829, LOC542341, Zm00001d040041
